Galactose metabolism in Clostridium fessum

Class: Carbohydrate metabolism. Proteins placed by automatic annotation (unreviewed entries).

Member: UDP-glucose--hexose-1-phosphate uridylyltransferase (EC 2.7.7.12). Genes: galT (C7U56_05370, A0A2T3FQ19)
  alpha-D-galactose 1-phosphate + UDP-alpha-D-glucose = alpha-D-glucose 1-phosphate + UDP-alpha-D-galactose [RHEA:13989]
Member: UDP-glucose 4-epimerase (EC 5.1.3.2). Genes: galE (C7U56_03035, A0A2T3FUJ0)
  UDP-alpha-D-glucose = UDP-alpha-D-galactose [RHEA:22168]
